Regulon: PH01003773G0220 targets
Species: Phyllostachys heterocycla
Database: PlantRegMap
Method: promoter motif matches that lie in conserved elements or pass the FunTFBS conservation filter

Targets with a functional binding site (FunTFBS) (3):
PH01001007G0440 PH01008325G0020 PH01000118G0520

Targets with a motif in a conserved element (8):
PH01004453G0090, PH01000941G0100, PH01003137G0180, PH01000272G1310, PH01004496G0070, PH01002631G0130, PH01000002G1250, PH01002516G0230
